Organism: Streptococcus acidominimus. Proteins placed by automatic annotation (unreviewed entries).

Member: glucose-1-phosphate adenylyltransferase (EC 2.7.7.27). Genes: glgC (BU200_02305, A0A1Q8EEV4)
  alpha-D-glucose 1-phosphate + ATP + H(+) = ADP-alpha-D-glucose + diphosphate [RHEA:12120]
Member: starch synthase (EC 2.4.1.21). Genes: glgA (BU200_02295, A0A1Q8EEW5)
  [(1->4)-alpha-D-glucosyl](n) + ADP-alpha-D-glucose = [(1->4)-alpha-D-glucosyl](n+1) + ADP + H(+) [RHEA:18189]
Other members. Genes: BU200_02290 (A0A1Q8EEW2)

Pathway: glycogen biosynthesis (glycan biosynthesis) in Streptococcus acidominimus.
